Transport in Granulicella mallensis MP5ACTX8
Subsystem of EMBL GEMs Granulicella mallensis MP5ACTX8, a genome-scale metabolic model of Granulicella mallensis MP5ACTX8. It holds 65 reactions and 30 genes.
The model file names no subsystems; reactions are grouped by the subsystem or pathway that their identifiers have in BiGG, VMH, KEGG or MetaCyc, so a group may be only a fragment of its pathway.

- H+ [extracellular space] + 2-Phosphoglycolate [extracellular space] ⇌ 2-Phosphoglycolate [cytosol] + H+ [cytosol]. 2 Phosphoglycolate transport inout via proton symport, no gene assigned.
- L Arabinitol [extracellular space] ⇌ L Arabinitol [cytosol]. L arabinitol transport via passive diffusion, no gene assigned.
- Putrescine [cytosol] + Agmatine [periplasm] ⇌ Agmatine [cytosol] + Putrescine [periplasm]. Agmatine/putrescine antiporter (periplasm), encoded by WP_014266620.1.
- L-Arabinose [extracellular space] + H+ [extracellular space] ⇌ L-Arabinose [cytosol] + H+ [cytosol]. L-arabinose transport via proton symport, encoded by WP_014265448.1.
- L-Aspartate [extracellular space] + H+ [extracellular space] ⇌ L-Aspartate [cytosol] + H+ [cytosol]. L aspartate reversible transport via proton symport, encoded by WP_014264475.1.
- Cadmium [cytosol] + H+ [extracellular space] + Potassium [extracellular space] → H+ [cytosol] + Potassium [cytosol] + Cadmium [extracellular space]. Cadminum transport out via antiport, encoded by WP_014263257.1.
- ATP [cytosol] + H2O [cytosol] + Choline [extracellular space] → ADP [cytosol] + Choline [cytosol] + H+ [cytosol] + Phosphate [cytosol]. Choline transport via ABC system, encoded by WP_014264773.1 and WP_014265801.1.
- Acetate [cytosol] + Citrate [extracellular space] → Citrate [cytosol] + Acetate [extracellular space]. Citrate transport via acetate antiport, encoded by WP_014266300.1.
- Citrate [extracellular space] + H+ [extracellular space] + Nickel [extracellular space] → Citrate [cytosol] + H+ [cytosol] + Nickel [cytosol]. Citrate transport in via Ni complex, no gene assigned.
- Citrate [extracellular space] + Co2+ [extracellular space] + H+ [extracellular space] → Citrate [cytosol] + Co2+ [cytosol] + H+ [cytosol]. Citrate transport in via Co complex, no gene assigned.
- ATP [cytosol] + H2O [cytosol] + L-Carnitine [extracellular space] → ADP [cytosol] + L-Carnitine [cytosol] + H+ [cytosol] + Phosphate [cytosol]. L-carnitine transport via ABC system, encoded by WP_014264773.1 and WP_014265801.1.
- ATP [cytosol] + H2O [cytosol] + Cu2+ [extracellular space] → ADP [cytosol] + Cu2+ [cytosol] + H+ [cytosol] + Phosphate [cytosol]. Copper transport via ABC system (EC 3.6.3.4), no gene assigned.
- Cytidine [extracellular space] + H+ [extracellular space] → Cytidine [cytosol] + H+ [cytosol]. Cytidine transport in via proton symport, encoded by WP_014264309.1.
- H+ [extracellular space] + Diacetyl [cytosol] → H+ [cytosol] + Diacetyl [extracellular space]. Diacetyl transport out via proton antiport, no gene assigned.
- Dodecanoate (n-C12:0) [periplasm] + H+ [periplasm] → Dodecanoate (n-C12:0) [cytosol] + H+ [cytosol]. Dodecanoate transport via proton symport, no gene assigned.
- H+ [extracellular space] + Dextrin [extracellular space] → H+ [cytosol] + Dextrin [cytosol]. Dextrin transport in via proton symport, no gene assigned.
- 1-deoxy-D-xylulose [extracellular space] ⇌ 1-deoxy-D-xylulose [periplasm]. 1-deoxy-d-xyluose transport, encoded by WP_014266242.1.
- ATP [cytosol] + H2O [cytosol] + Fe2+ [extracellular space] → ADP [cytosol] + Fe2+ [cytosol] + H+ [cytosol] + Phosphate [cytosol]. Iron (II) transport via ABC system, encoded by WP_014263314.1 or WP_014267595.1.
- D-Fructose [periplasm] + H+ [periplasm] → D-Fructose [cytosol] + H+ [cytosol]. D-fructose transport in via proton symport (periplasm), no gene assigned.
- D-Galactonate [extracellular space] + H+ [extracellular space] ⇌ D-Galactonate [cytosol] + H+ [cytosol]. D-galactonate transport via proton symport, reversible, encoded by WP_014266680.1.
- D-Galactose [extracellular space] + H+ [extracellular space] → D-Galactose [cytosol] + H+ [cytosol]. D galactose transport in via proton symport, encoded by WP_014265448.1 or WP_014266773.1.
- Phosphoenolpyruvate [cytosol] + Galactitol [extracellular space] → Galactitol 1-phosphate [cytosol] + Pyruvate [cytosol]. Galactitol transport via PEP:Pyr PTS, no gene assigned.
- D-Galacturonate [extracellular space] + H+ [extracellular space] ⇌ D-Galacturonate [cytosol] + H+ [cytosol]. D-galacturonate transport via proton symport, reversible, encoded by WP_014264187.1 or WP_014266680.1.
- D-Glucuronate [extracellular space] + H+ [extracellular space] ⇌ D-Glucuronate [cytosol] + H+ [cytosol]. D-glucuronate transport via proton symport, reversible, encoded by WP_014264187.1 or WP_014266680.1.
- ATP [cytosol] + H2O [cytosol] + Beta-1,3/1,4-glucan (Barley, n=6, Glc beta1->3,4 Glc) [extracellular space] → ADP [cytosol] + H+ [cytosol] + Phosphate [cytosol] + Beta-1,3/1,4-glucan (Barley, n=6, Glc beta1->3,4 Glc) [cytosol]. Glucan transport via ATP transporter, no gene assigned.
- ATP [cytosol] + H2O [cytosol] + Beta-1,3/1,4-glucan (Barley, n=4, Glc beta1->3,4 Glc) [extracellular space] → ADP [cytosol] + H+ [cytosol] + Phosphate [cytosol] + Beta-1,3/1,4-glucan (Barley, n=4, Glc beta1->3,4 Glc) [cytosol]. Glucan transport via ATP transporter, no gene assigned.
- L-Glutamate [extracellular space] + H+ [extracellular space] ⇌ L-Glutamate [cytosol] + H+ [cytosol]. L glutamate transport via proton symport  reversible, encoded by WP_014264475.1.
- L-Glutamate [extracellular space] + Sodium [extracellular space] → L-Glutamate [cytosol] + Sodium [cytosol]. Na+/glutamate symport, encoded by WP_014264475.1.
- Glycerol 3-phosphate [extracellular space] + H+ [extracellular space] → Glycerol 3-phosphate [cytosol] + H+ [cytosol]. Glycerol 3 phosphate transport in via proton symport, encoded by WP_014264157.1.
- Glycine betaine [extracellular space] + H+ [extracellular space] ⇌ Glycine betaine [cytosol] + H+ [cytosol]. Glycine betaine transport via proton symport, reversible, no gene assigned.
- Phosphate [cytosol] + Glycerol 3-phosphate [extracellular space] → Glycerol 3-phosphate [cytosol] + Phosphate [extracellular space]. Glycerol-3-phosphate : phosphate antiporter, encoded by WP_014267151.1.
- Glycerol [extracellular space] → Glycerol [cytosol]. Glycerol transport via uniport (facilitated diffusion), encoded by WP_014265723.1.
- H+ [periplasm] + Hexadecanoate (n-C16:0) [periplasm] → H+ [cytosol] + Hexadecanoate (n-C16:0) [cytosol]. Hexadecanoate transport via proton symport, no gene assigned.
- ATP [cytosol] + H2O [cytosol] + Hexanesulfonate [extracellular space] → ADP [cytosol] + H+ [cytosol] + Phosphate [cytosol] + Hexanesulfonate [cytosol]. Hexanesulfonate transport via ABC system, no gene assigned.
- H+ [extracellular space] + L-Histidine [extracellular space] ⇌ H+ [cytosol] + L-Histidine [cytosol]. L histidine reversible transport via proton symport, encoded by WP_014265451.1.
- H+ [extracellular space] + 4-Hydroxyphenylacetate [extracellular space] ⇌ H+ [cytosol] + 4-Hydroxyphenylacetate [cytosol]. Ydroxyphenylacetate transport in via proton symporter, encoded by WP_014265366.1.
- ATP [cytosol] + H2O [cytosol] + Potassium [extracellular space] → ADP [cytosol] + H+ [cytosol] + Potassium [cytosol] + Phosphate [cytosol]. Potassium ABC transporter (EC 3.6.3.12), encoded by WP_014263568.1 and WP_014263569.1 and WP_014263570.1.
- ATP [cytosol] + H2O [cytosol] + Laminaribiose [extracellular space] → ADP [cytosol] + H+ [cytosol] + Phosphate [cytosol] + Laminaribiose [cytosol]. Laminoribiose transport via ABC-transporter, no gene assigned.
- H+ [extracellular space] + L-Malate [extracellular space] ⇌ H+ [cytosol] + L-Malate [cytosol]. L malate reversible transport via proton symport, encoded by WP_014266300.1.
- ATP [cytosol] + H2O [cytosol] + Maltoheptaose [extracellular space] → ADP [cytosol] + H+ [cytosol] + Maltoheptaose [cytosol] + Phosphate [cytosol]. MALTHPabc, no gene assigned.
- ATP [cytosol] + H2O [cytosol] + Maltohexaose [extracellular space] → ADP [cytosol] + H+ [cytosol] + Maltohexaose [cytosol] + Phosphate [cytosol]. Maltohexaose transport via ABC system, no gene assigned.
- ATP [cytosol] + H2O [cytosol] + Mannotetraose [extracellular space] → ADP [cytosol] + H+ [cytosol] + Phosphate [cytosol] + Mannotetraose [cytosol]. Mannotetraose transport via ABC transporter, no gene assigned.
- Magnesium [extracellular space] → Magnesium [cytosol]. Magnesium transport in/out via permease (no H+), encoded by WP_014264867.1.
- H+ [extracellular space] + Mn2+ [extracellular space] → H+ [cytosol] + Mn2+ [cytosol]. Manganese transport in via proton symport, encoded by WP_014264871.1 or WP_014267614.1.
- H+ [periplasm] + Ammonium [periplasm] → H+ [cytosol] + Ammonium [cytosol]. Ammonia ireversible transport (periplasm), encoded by WP_014267464.1.
- H+ [periplasm] + Undecaprenyl diphosphate galactose-rhamnose-mannose-abequose-acetyl [cytosol] → H+ [cytosol] + Undecaprenyl diphosphate galactose-rhamnose-mannose-abequose-acetyl [periplasm]. O-antigen unit (O5) translocase, no gene assigned.
- Undecaprenyl diphosphate galactose-rhamnose-mannose-abequose-acetyl [periplasm] → Undecaprenyl diphosphate galactose-rhamnose-mannose-abequose-acetyl [extracellular space]. O-antigen unit (O5) translocase, no gene assigned.
- H+ [periplasm] + Octadecanoate (n-C18:0) [periplasm] → H+ [cytosol] + Octadecanoate (n-C18:0) [cytosol]. Octadecanoate transport via proton symport, no gene assigned.
- H+ [periplasm] + Octadecenoate (n-C18:1) [periplasm] → H+ [cytosol] + Octadecenoate (n-C18:1) [cytosol]. Octadecenoate transport via proton symport, no gene assigned.
- ATP [cytosol] + H2O [cytosol] + Phosphate [extracellular space] → ADP [cytosol] + H+ [cytosol] + 2 Phosphate [cytosol]. Phosphate transport via ABC system (EC 3.6.3.27), encoded by WP_014263784.1.
- ATP [cytosol] + H2O [cytosol] + L-Proline [extracellular space] → ADP [cytosol] + H+ [cytosol] + Phosphate [cytosol] + L-Proline [cytosol]. L-proline transport via ABC system, encoded by WP_014264773.1 and WP_014265801.1.
- H+ [extracellular space] + Raffinose [extracellular space] → H+ [cytosol] + Raffinose [cytosol]. Raffinose transport in via proton symport, no gene assigned.
- H+ [extracellular space] + Shikimate [extracellular space] ⇌ H+ [cytosol] + Shikimate [cytosol]. SKMt2, encoded by WP_014266113.1.
- H+ [extracellular space] + Sulfate [extracellular space] → H+ [cytosol] + Sulfate [cytosol]. Sulfate transport in via proton symport, encoded by WP_014266258.1.
- Sulfur [extracellular space] ⇌ Sulfur [cytosol]. Sulfur diffusion, spontaneous (no gene).
- Phosphoenolpyruvate [cytosol] + Sucrose [extracellular space] → Pyruvate [cytosol] + Sucrose 6-phosphate [cytosol]. Sucrose transport via PEP:Pyr PTS, no gene assigned.
- Succinate [cytosol] + L-tartrate [extracellular space] ⇌ L-tartrate [cytosol] + Succinate [extracellular space]. Tartrate/succinate antiporter, encoded by WP_014265366.1.
- H+ [extracellular space] + Thymidine [extracellular space] → H+ [cytosol] + Thymidine [cytosol]. Thymidine transport in via proton symport, encoded by WP_014264309.1.
- H+ [periplasm] + Tetradecanoate (n-C14:0) [periplasm] → H+ [cytosol] + Tetradecanoate (n-C14:0) [cytosol]. Tetradecanoate transport via proton symport, no gene assigned.
- ATP [cytosol] + H2O [cytosol] + Xylotriose [extracellular space] → ADP [cytosol] + H+ [cytosol] + Phosphate [cytosol] + Xylotriose [cytosol]. Xylotriose ABC transport, no gene assigned.
- ATP [cytosol] + H2O [cytosol] + Xylan (4 backbone units, 1 glcur side chain) [extracellular space] → ADP [cytosol] + H+ [cytosol] + Phosphate [cytosol] + Xylan (4 backbone units, 1 glcur side chain) [cytosol]. Oligo-xylan ABC transport, no gene assigned.
- ATP [cytosol] + H2O [cytosol] + Xylobiose [extracellular space] → ADP [cytosol] + H+ [cytosol] + Phosphate [cytosol] + Xylobiose [cytosol]. Xylobiose ABC transport, no gene assigned.
- H+ [extracellular space] + D-Xylose [extracellular space] → H+ [cytosol] + D-Xylose [cytosol]. D-xylose transport in via proton symport, encoded by WP_014265448.1 or WP_014265892.1.
- Citrate [extracellular space] + H+ [extracellular space] + Zinc [extracellular space] → Citrate [cytosol] + H+ [cytosol] + Zinc [cytosol]. Citrate transport in via Zn complex, no gene assigned.
- Zinc [cytosol] + H+ [extracellular space] + Potassium [extracellular space] → H+ [cytosol] + Potassium [cytosol] + Zinc [extracellular space]. Zinc transport out via antiport, encoded by WP_014263257.1.